Solute transport > channels > ligand-gated cation channel (GLR)
Miscanthus sinensis, MapMan bin assignment (PLAZA 5.0)

Identifier: 24.3.9
Parent bin: Solute transport > channels

Genes assigned to this bin (48):
Misin04G304300, Misin19G271600, Misin19G067100, Misin18G067800, Misin04G006000, Misin08G325100, Misin04G194600, Misin04G245700, Misin04G193600, Misin07G014100, Misin18G232000, Misin08G113800, Misin04G005900, Misin19G271200, Misin19G067700, Misin19G068000, Misin19G068100, Misin04G194800, MisinT374800, Misin18G067500, Misin03G172500, Misin03G172300, Misin18G194800, Misin03G034600, Misin04G194500,
Misin04G194300, Misin08G011900, Misin04G194900, MisinT460000, Misin08G324700, Misin18G231600, Misin18G067600, Misin19G271300, Misin18G067900, Misin18G068400, Misin04G005800, Misin03G172600, Misin04G193700, Misin04G194700, Misin04G193800, Misin08G011700, Misin03G280800, Misin07G014200, Misin07G519000, Misin19G067500, Misin18G232300, Misin03G224600, Misin07G519300
